# Protein translocation > mitochondrion > outer mitochondrion membrane TOM translocation system > component Tom40

Organism: Tripterygium wilfordii
Source: MapMan bin assignment (PLAZA 5.0)

Genes assigned to this bin (3):
- TWI53G0842
- TWI77G0219
- TWI74G0753

Identifier: 23.2.1.6
Parent bin: Protein translocation > mitochondrion > outer mitochondrion membrane TOM translocation system
